A KEGG organism pathway
Organism: Acidovorax ebreus (Prokaryotes > Bacteria > Betaproteobacteria > Diaphorobacter)
Projected from a reference pathway through KEGG orthologs, so not all of it need apply to this organism.

## Reactions
2-Hydroxy-2,4-pentadienoate => 4-Hydroxy-2-oxopentanoate. 2-Hydroxy-2,4-pentadienoate + H2O <=> 4-Hydroxy-2-oxopentanoate (R02601, EC 4.2.1.80). Catalysed by 2-keto-4-pentenoate hydratase: Dtpsy_1992.
2-Hydroxymuconate <=> gamma-Oxalocrotonate (R03966, EC 5.3.2.6). Catalysed by 4-oxalocrotonate tautomerase: Dtpsy_0325.

The pathway described above: Dioxin degradation - Acidovorax ebreus
KEGG pathway dia00621
Class: Metabolism > Xenobiotics biodegradation and metabolism

Dioxins and dioxin-like compounds, including PCDDs, PCDFs and PCBs, are persistent organic pollutants (POPs) that are resistant to environmental degradation. However, POPs can be degraded by certain microorganisms with acquisition of a novel set of enzymes, such as biphenyl degradation by Paraburkholderia xenovorans LB400 involving four novel enzymes encoded in operon-like structures. DDT, another POP, and carbazol are also known to be degraded in similar pathways.
